NAD(+) biosynthesis in Treponema saccharophilum DSM 2985

Class: Cofactor biosynthesis. Proteins placed by automatic annotation (unreviewed entries).

Sub-pathway: iminoaspartate from L-aspartate (oxidase route)
Step 1 of 1: L-aspartate oxidase (EC 1.4.3.16). Genes: TresaDRAFT_0316 (H7EM94)
  L-aspartate + O2 = iminosuccinate + H2O2 [RHEA:25876]

Sub-pathway: nicotinate D-ribonucleotide from nicotinate
Step 1 of 1: nicotinate phosphoribosyltransferase (EC 6.3.4.21). Genes: pncB (TresaDRAFT_1884, H7EIF3)
  5-phospho-alpha-D-ribose 1-diphosphate + nicotinate + ATP + H2O = nicotinate beta-D-ribonucleotide + ADP + phosphate + diphosphate [RHEA:36163]

Sub-pathway: nicotinate D-ribonucleotide from quinolinate
Step 1 of 1: nicotinate-nucleotide diphosphorylase (carboxylating) (EC 2.4.2.19). Genes: TresaDRAFT_0315 (H7EM93)
  nicotinate beta-D-ribonucleotide + CO2 + diphosphate = quinolinate + 5-phospho-alpha-D-ribose 1-diphosphate + 2 H(+) [RHEA:12733]

Sub-pathway: deamido-NAD(+) from nicotinate D-ribonucleotide
Step 1 of 1: nicotinate-nucleotide adenylyltransferase (EC 2.7.7.18). Genes: nadD (TresaDRAFT_2626, H7EH65)
  nicotinate beta-D-ribonucleotide + ATP + H(+) = deamido-NAD(+) + diphosphate [RHEA:22860]

Sub-pathway: NAD(+) from deamido-NAD(+) (L-Gln route)
Step 1 of 1: NAD(+) synthase (glutamine-hydrolyzing) (EC 6.3.5.1). Genes: nadE (TresaDRAFT_1461, H7EK38)
  deamido-NAD(+) + L-glutamine + ATP + H2O = L-glutamate + AMP + diphosphate + NAD(+) + H(+) [RHEA:24384]

Not placed at a step:
Other members. Genes: TresaDRAFT_0317 (H7EM95)
